Target: MZT2A
Organism: Homo sapiens
Evidence: text mining, prediction, high-throughput screens or automatic expansion of pathway diagrams; not curated as such by hand
Identifier: Q6P582
Protein name: Mitotic-spindle organizing protein 2A

Text-mined or predicted regulation:
Transcription factors without a cited paper, each regulates transcription of MZT2A: CEBPA, E2F4, EGR1, ESR1, ETS1, FOXA1, GATA3, STAT1, TFAP2C [PAZAR, DoRothEA confidence D]; CTCF [ENCODE-proximal, PAZAR, DoRothEA confidence D]; CTCFL [ENCODE-proximal]